Organism: Janibacter hoylei PVAS-1. Proteins placed by automatic annotation (unreviewed entries).

Sub-pathway: (S)-dihydroorotate from bicarbonate
Step 1 of 3: carbamoyl-phosphate synthase (glutamine-hydrolyzing) (EC 6.3.5.5); glutaminase (EC 3.5.1.2). Genes: carA (CWN80_14405, K1DVT9)
  hydrogencarbonate + L-glutamine + 2 ATP + H2O = carbamoyl phosphate + L-glutamate + 2 ADP + phosphate + 2 H(+) [RHEA:18633]
  L-glutamine + H2O = L-glutamate + NH4(+) [RHEA:15889]
Step 1 of 3: carbamoyl-phosphate synthase (glutamine-hydrolyzing) (EC 6.3.5.5); carbamoyl-phosphate synthase (ammonia) (EC 6.3.4.16). Genes: carB (CWN80_14410, K1E0U2)
  hydrogencarbonate + L-glutamine + 2 ATP + H2O = carbamoyl phosphate + L-glutamate + 2 ADP + phosphate + 2 H(+) [RHEA:18633]
  hydrogencarbonate + NH4(+) + 2 ATP = carbamoyl phosphate + 2 ADP + phosphate + 2 H(+) [RHEA:18029]
Step 2 of 3: aspartate carbamoyltransferase (EC 2.1.3.2). Genes: pyrB (CWN80_14395, K1EMX5)
  carbamoyl phosphate + L-aspartate = N-carbamoyl-L-aspartate + phosphate + H(+) [RHEA:20013]
Step 3 of 3: dihydroorotase (EC 3.5.2.3). Genes: pyrC (CWN80_14400, K1DW76)
  (S)-dihydroorotate + H2O = N-carbamoyl-L-aspartate + H(+) [RHEA:24296]

Sub-pathway: UMP from orotate
Step 1 of 2: orotate phosphoribosyltransferase (EC 2.4.2.10). Genes: pyrE (CWN80_09775, K1E0F2)
  orotidine 5'-phosphate + diphosphate = orotate + 5-phospho-alpha-D-ribose 1-diphosphate [RHEA:10380]
Step 2 of 2: orotidine-5'-phosphate decarboxylase (EC 4.1.1.23). Genes: pyrF (CWN80_14425, A0A444AZL8)
  orotidine 5'-phosphate + H(+) = UMP + CO2 [RHEA:11596]

Not placed at a step:
Member. Genes: pyrD (CWN80_14420, K1EMY3)
  (S)-dihydroorotate + A = orotate + AH2 [RHEA:18073]

Pathway: UMP biosynthesis via de novo pathway (pyrimidine metabolism) in Janibacter hoylei PVAS-1.
